Tetrahydrofolate biosynthesis in Mariprofundus ferrooxydans PV-1

Class: Cofactor biosynthesis. Proteins placed by automatic annotation (unreviewed entries).

Sub-pathway: 2-amino-4-hydroxy-6-hydroxymethyl-7,8-dihydropteridine diphosphate from 7,8-dihydroneopterin triphosphate
Step 3 of 4: dihydroneopterin aldolase (EC 4.1.2.25); 7,8-dihydroneopterin epimerase (EC 5.1.99.8). Genes: SPV1_09949 (Q0EVP9)
  7,8-dihydroneopterin = 6-hydroxymethyl-7,8-dihydropterin + glycolaldehyde [RHEA:10540]
  7,8-dihydroneopterin = 7,8-dihydromonapterin [RHEA:45328]

Sub-pathway: 7,8-dihydrofolate from 2-amino-4-hydroxy-6-hydroxymethyl-7,8-dihydropteridine diphosphate and 4-aminobenzoate
Step 1 of 2: dihydropteroate synthase (EC 2.5.1.15). Genes: SPV1_11386 (Q0F159)
  (7,8-dihydropterin-6-yl)methyl diphosphate + 4-aminobenzoate = 7,8-dihydropteroate + diphosphate [RHEA:19949]

Sub-pathway: 5,6,7,8-tetrahydrofolate from 7,8-dihydrofolate
Step 1 of 1: dihydrofolate reductase (EC 1.5.1.3). Genes: SPV1_12435 (Q0EWL5)
  (6S)-5,6,7,8-tetrahydrofolate + NADP(+) = 7,8-dihydrofolate + NADPH + H(+) [RHEA:15009]

Not placed at a step:
Other members. Genes: SPV1_09944 (Q0EVQ0), SPV1_07209 (Q0F0B5)
